Organism: Zostera marina
Source: MapMan bin assignment (PLAZA 5.0)

Genes assigned to this bin (1):
- Zosma03g00300

MapMan bin: RNA processing > pre-mRNA splicing > U2-type-intron-specific major spliceosome > U4/U6 U5 small nuclear ribonucleoprotein particle (snRNP) > protein factor (snRNP27)
Identifier: 16.2.1.5.1
Parent bin: RNA processing > pre-mRNA splicing > U2-type-intron-specific major spliceosome > U4/U6 U5 small nuclear ribonucleoprotein particle (snRNP)
